acyl-[acyl-carrier protein] thioesterase pathway

Organism: Capsella grandiflora
Source: CgrandifloraCyc enzyme list, placed on PMN pathways by enzyme name (computationally predicted pathway/genome database)

Reaction steps:
1. an acyl-[acyl-carrier protein] + H2O => a fatty acid + a soluble [acyl-carrier protein] + H+ (EC 3.1.2.14; RXN-7902)
   enzyme: acyl-[acp] thioesterase, encoded by Cagra.4586s0007, Cagra.20277s0001, Cagra.1111s0020, Cagra.20592s0002, Cagra.4395s0041

Genes (5): Cagra.4586s0007, Cagra.20277s0001, Cagra.1111s0020, Cagra.20592s0002, Cagra.4395s0041

Identifier: PWY-5142
Synonyms: acyl-ACP thioesterase pathway; acyl-[acp] thioesterase pathway
Pathway class: Fatty Acid and Lipid Biosynthesis
Linked pathways: a fatty acid -> long-chain fatty acid activation
Evidence in the reference record: computational

Summary (from the reference record of this pathway):
Acyl-ACP thioesterase releases free fatty acids from Acyl-ACPs, synthesized from de novo fatty acid biosynthesis (see fatty acid elongation -- saturated). The reaction terminates fatty acid biosynthesis. In plants, fatty acid biosynthesis occurs in the plastid and thus requires plastid-localized acyl-ACP thioesterases. The main products of acyl-ACP thioesterase are oleate (C18:0) and to a lesser extent palmitate (C16:0) in the vegetative tissues of all plants. The released free fatty acids are re-esterified to coenzyme A in the plastid envelope and exported out of plastid. There are two isoforms of acyl-ACP thioesterase, FatA and FatB. Substrate specificity of these isoforms determines the chain length and level of saturated fatty acids in plants. The highest activity of FatA is with C18:1-ACP. FatA has very low activities towards other acyl-ACPs when compared with C18:1-ACP. FatB has highest activity with C16:0-ACP. It also has significant high activity with C18:1-ACP, followed by C18:0-ACP and C16:1-ACP. Kinetics studies of FatA and FatB indicate that their substrate specificities with different acyl-ACPs came from the Kcat values, rather than from Km. Km values of the two isoforms with different substrates are similar, in the micromolar order. Domain swapping of FatA and FatB indicates the N-terminus of the isoforms determines their substrate specificities[PMID 12061798]. For those plants which predominantly accumulate medium-chain length saturated fatty acids in seeds, they evolved with specialized FatB and/or FatA thioesterases[PMID 11337402]. For example, laurate (12:0) is the predominant seed oil in coconut. Correspondingly, the medium-chain specific acyl-ACP thioesterase activity was detected in coconut seeds.
